indole-3-acetate inactivation VIII

Organism: Setaria italica
Source: SetariaCyc table of 20230103 (computationally predicted pathway/genome database)

Identifier: PWY-6219
Synonyms: IAA-amino acid conjugate biosynthesis; indole-3-acetyl-amino acid conjugate biosynthesis; IAA-amide conjugate biosynthesis
Pathway class: Indole-3-acetate Inactivation
Evidence in the reference record: experimental
References: PMID 15659623

Summary (from the reference record of this pathway):
Indole-3-acetic acid (IAA), a prevalent form of auxin, is an important phytohormone that affects many aspects of plant development throughout the whole plant life cycle. IAA also plays a crucial role in allowing plants to respond to the biotic and abiotic stimuli they encounter [PMID 15749753]. IAA is subject to a number of biochemical modifications that regulate its activity and allow plants to fine tune their levels of active auxin [PMID 15749753]. IAA can be conjugated to a number of amino acids through the activity of enzymes with structural similarity to the firefly luciferase family of adenylate forming enzymes [PMID 15659623]. Some of these amino acid modifications can be reversed through the activity of amido hydrolases [PMID 7792259, 10072397], suggesting that some compounds, such as IAA-alanine and IAA-leucine, are storage forms of auxin that can be metabolized to contribute to the pool of free auxin [PMID 15659623]. Other IAA-amino acid conjugates, such as IAA-aspartate, are targeted for further breakdown ([PMID 9733548] (see indole-3-acetate degradation IV) and act as intermediates in IAA catabolic pathways. Given the importance of auxin homeostatic maintenance, the transcripts encoding several IAA-amido synthetases are up-regulated in response to applications of free auxin (rev in [PMID 15659623]). Together with an array of other IAA-based modification pathways (see superpathway of indole-3-acetate conjugate biosynthesis), IAA-amino acid conjugation appears to play a vital role in regulating the active levels of a potent phytohormone.

Reactions in order:
1. (indol-3-yl)acetate + L-phenylalanine + ATP => H+ + indole-3-acetyl-phenylalanine + AMP + diphosphate (EC 6.3; RXN-9084)
   enzyme: indole-3-acetyl-phenylalanine synthetase, encoded by Seita.5G342900, Seita.5G329500, Seita.9G358800, Seita.9G215200, Seita.7G314200, Seita.7G313800, Seita.3G114100, Seita.3G189100, Seita.8G024800, Seita.8G024700, Seita.8G021900, Seita.8G139200, Seita.2G375300, Seita.2G426000
2. (indol-3-yl)acetate + L-valine + ATP => H+ + indole-3-acetyl-valine + AMP + diphosphate (EC 6.3; RXN-9083)
   enzyme: indole-3-acetyl-valine synthetase, encoded by Seita.5G342900, Seita.5G329500, Seita.9G358800, Seita.7G314200, Seita.7G313800, Seita.3G114100, Seita.3G189100, Seita.8G024800, Seita.8G024700, Seita.8G021900, Seita.2G375300
3. (indol-3-yl)acetate + L-glutamine + ATP => H+ + indole-3-acetyl-glutamine + AMP + diphosphate (EC 6.3; RXN-2948)
   enzyme: indole-3-acetyl-glutamine synthetase, encoded by Seita.5G342900, Seita.9G215200, Seita.3G189100, Seita.8G139200, Seita.2G426000
   follows step 1
4. (indol-3-yl)acetate + L-glutamate + ATP => H+ + indole-3-acetyl-glutamate + AMP + diphosphate (EC 6.3; RXN-2947)
   enzyme: indole-3-acetyl-glutamate synthetase, encoded by Seita.5G342900, Seita.5G329500, Seita.9G358800, Seita.9G215200, Seita.7G314200, Seita.7G313800, Seita.3G114100, Seita.3G189100, Seita.8G024800, Seita.8G024700, Seita.8G021900, Seita.8G139200, Seita.2G375300, Seita.2G426000
   follows step 1, 2
5. (indol-3-yl)acetate + L-aspartate + ATP => H+ + indole-3-acetyl-L-aspartate + AMP + diphosphate (EC 6.3; RXN-2946)
   enzyme: indole-3-acetyl-aspartate synthetase, encoded by Seita.5G342900, Seita.5G329500, Seita.9G358800, Seita.9G215200, Seita.7G314200, Seita.7G313800, Seita.3G114100, Seita.3G189100, Seita.8G024800, Seita.8G024700, Seita.8G021900, Seita.8G139200, Seita.2G375300, Seita.2G426000
   follows step 1, 2, 3
6. (indol-3-yl)acetate + L-alanine + ATP => H+ + indole-3-acetyl-L-alanine + AMP + diphosphate (EC 6.3; RXN-2944)
   enzyme: indole-3-acetyl-alanine synthetase, encoded by Seita.5G342900, Seita.3G189100, Seita.8G139200, Seita.2G426000
   follows step 1, 2, 3, 4
7. (indol-3-yl)acetate + L-leucine + ATP => H+ + indole-3-acetyl-L-leucine + diphosphate + AMP (EC 6.3; RXN-2945)
   no enzyme is linked to this step in the database
   follows step 1, 2, 3, 4, 5

Genes (14): Seita.5G342900, Seita.5G329500, Seita.9G358800, Seita.9G215200, Seita.7G314200, Seita.7G313800, Seita.3G114100, Seita.3G189100, Seita.8G024800, Seita.8G024700, Seita.8G021900, Seita.8G139200, Seita.2G375300, Seita.2G426000
